Chromatin organisation > chromatin structure > DNA wrapping > histone (H2A)
Chenopodium quinoa, MapMan bin assignment (PLAZA 5.0)

Identifier: 12.1.1.1
Parent bin: Chromatin organisation > chromatin structure > DNA wrapping

Genes assigned to this bin (20):
AUR62020545, LOC110736979, AUR62012580, AUR62000782, LOC110709992, LOC110693455, AUR62005072, LOC110697797, LOC110703295, AUR62005186, AUR62032272, LOC110709951, AUR62015657, LOC110684104, LOC110698707, LOC110734432, LOC110688470, AUR62019716, LOC110693145, AUR62015631
